Methylglyoxal Metabolism in Micromonospora krabiensis DSM 45344
Subsystem of EMBL GEMs Micromonospora krabiensis DSM 45344, a genome-scale metabolic model of Micromonospora krabiensis DSM 45344. It holds 4 reactions and 7 genes.
The model file names no subsystems; reactions are grouped by the subsystem or pathway that their identifiers have in BiGG, VMH, KEGG or MetaCyc, so a group may be only a fragment of its pathway.

1. Methylglyoxal synthase (MGSA), EC 4.2.3.3
   Dihydroxyacetone phosphate => Methylglyoxal + Phosphate  (cytosol)
   Genes: WP_091589481.1 (can also be spontaneous)

2. Aldose reductase (methylglyoxal) (ALR2), EC 1.1.1.-
   H+ + Methylglyoxal + NADPH => Acetol + NADP+  (cytosol)
   Genes: WP_091587366.1 or WP_091591709.1 or WP_091599286.1

3. Lactoylglutathione lyase (LGTHL), EC 4.4.1.5
   Reduced glutathione + Methylglyoxal => (R)-S-Lactoylglutathione  (cytosol)
   Genes: WP_091588674.1 or WP_091590357.1

4. Hydroxyacylglutathione hydrolase (GLYOX), EC 3.1.2.6
   H2O + (R)-S-Lactoylglutathione => Reduced glutathione + H+ + D-Lactate  (cytosol)
   Genes: WP_091588749.1